# AGL8 targets

Organism: Arabidopsis thaliana
Source: PlantRegMap

Targets from ChIP-seq or literature (5):
ALC, SHP2, IND, LFY, SHP1

Transcription factor gene: AT5G60910
